Organism: Vibrio mimicus. Proteins placed by automatic annotation (unreviewed entries).

Other members. Genes: purR (AL544_007730, A0A2J9UWS0)

Pathway: purine nucleotide biosynthesis (purine metabolism) in Vibrio mimicus.
